# Sphingolipid metabolism - Trabulsiella odontotermitis
KEGG pathway toe00600
Organism: Trabulsiella odontotermitis (Prokaryotes > Bacteria > Enterobacteria > Trabulsiella)
The steps and any description are KEGG's general ones. This genome's genes are matched to them by orthology.
Class: Metabolism > Lipid metabolism

## Reactions
* Lactosylceramide => Glucosylceramide. Lactosylceramide + H2O <=> Glucosylceramide + D-Galactose (R03355, EC 3.2.1.23). Catalysed by beta-galactosidase: QMG90_16265.
